Organism: Cenchrus purpureus
Source: MapMan bin assignment (PLAZA 5.0)

Genes assigned to this bin (2):
- GWHGAORA002904
- GWHGAORA037879

MapMan bin: RNA processing > RNA modification > mRNA methylation > N6-methyladenosine demethylation > demethylase (ALKBH10)
Identifier: 16.5.8.3.2
Parent bin: RNA processing > RNA modification > mRNA methylation > N6-methyladenosine demethylation
